Protoheme biosynthesis in Nitrincola iocasae

Class: Porphyrin-containing compound metabolism. Proteins placed by automatic annotation (unreviewed entries).

Sub-pathway: protoheme from protoporphyrin-IX
Step 1 of 1: protoporphyrin ferrochelatase (EC 4.98.1.1); coproporphyrin ferrochelatase (EC 4.99.1.9). Genes: hemH (F5I99_05495, A0A5J6LBZ0)
  heme b + 2 H(+) = protoporphyrin IX + Fe(2+) [RHEA:22584]
  Fe-coproporphyrin III + 2 H(+) = coproporphyrin III + Fe(2+) [RHEA:49572]

Not placed at a step:
Other members. Genes: F5I99_00975 (A0A5J6L990)
